# Protein translocation > nucleus > nucleocytoplasmic transport > nuclear pore complex (NPC) > outer ring

Organism: Lupinus albus
Source: MapMan bin assignment (PLAZA 5.0)

Protein translocation > nucleus > nucleocytoplasmic transport > nuclear pore complex (NPC) > outer ring > scaffold nucleoporin (NUP160) (1):
- Lalb_Chr21g0315021

Protein translocation > nucleus > nucleocytoplasmic transport > nuclear pore complex (NPC) > outer ring > scaffold nucleoporin (ELYS) (2):
Lalb_Chr09g0324311, Lalb_Chr16g0379471

Protein translocation > nucleus > nucleocytoplasmic transport > nuclear pore complex (NPC) > outer ring > scaffold nucleoporin (NUP107) (1):
- Lalb_Chr10g0101321

Protein translocation > nucleus > nucleocytoplasmic transport > nuclear pore complex (NPC) > outer ring > scaffold nucleoporin (NUP133) (1):
Lalb_Chr10g0107611

Protein translocation > nucleus > nucleocytoplasmic transport > nuclear pore complex (NPC) > outer ring > scaffold nucleoporin (NUP96/MOS3) (1):
- Lalb_Chr04g0247201

Protein translocation > nucleus > nucleocytoplasmic transport > nuclear pore complex (NPC) > outer ring > scaffold nucleoporin (NUP75/85) (1):
Lalb_Chr14g0362511

Protein translocation > nucleus > nucleocytoplasmic transport > nuclear pore complex (NPC) > outer ring > scaffold nucleoporin (NUP43) (1):
- Lalb_Chr13g0300671

Protein translocation > nucleus > nucleocytoplasmic transport > nuclear pore complex (NPC) > outer ring > scaffold nucleoporin (SEH1) (1):
- Lalb_Chr05g0211611

Protein translocation > nucleus > nucleocytoplasmic transport > nuclear pore complex (NPC) > outer ring > scaffold nucleoporin (ALADIN) (2):
- Lalb_Chr22g0358001
- Lalb_Chr22g0357991

Protein translocation > nucleus > nucleocytoplasmic transport > nuclear pore complex (NPC) > outer ring > scaffold nucleoporin (RAE1) (2):
Lalb_Chr04g0264341 Lalb_Chr25g0279011

Identifier: 23.5.1.1.1
Parent bin: Protein translocation > nucleus > nucleocytoplasmic transport > nuclear pore complex (NPC)
Child terms with annotated genes: Protein translocation > nucleus > nucleocytoplasmic transport > nuclear pore complex (NPC) > outer ring > scaffold nucleoporin (NUP160) (1); Protein translocation > nucleus > nucleocytoplasmic transport > nuclear pore complex (NPC) > outer ring > scaffold nucleoporin (ELYS) (2); Protein translocation > nucleus > nucleocytoplasmic transport > nuclear pore complex (NPC) > outer ring > scaffold nucleoporin (NUP107) (1); Protein translocation > nucleus > nucleocytoplasmic transport > nuclear pore complex (NPC) > outer ring > scaffold nucleoporin (NUP133) (1); Protein translocation > nucleus > nucleocytoplasmic transport > nuclear pore complex (NPC) > outer ring > scaffold nucleoporin (NUP96/MOS3) (1); Protein translocation > nucleus > nucleocytoplasmic transport > nuclear pore complex (NPC) > outer ring > scaffold nucleoporin (NUP75/85) (1); Protein translocation > nucleus > nucleocytoplasmic transport > nuclear pore complex (NPC) > outer ring > scaffold nucleoporin (NUP43) (1); Protein translocation > nucleus > nucleocytoplasmic transport > nuclear pore complex (NPC) > outer ring > scaffold nucleoporin (SEH1) (1); Protein translocation > nucleus > nucleocytoplasmic transport > nuclear pore complex (NPC) > outer ring > scaffold nucleoporin (ALADIN) (2); Protein translocation > nucleus > nucleocytoplasmic transport > nuclear pore complex (NPC) > outer ring > scaffold nucleoporin (RAE1) (2)
